Organism: Quercus lobata
Source: MapMan bin assignment (PLAZA 5.0)

Citrate shuttle (20):
QL04p035537, LOC115981611, QL12p041056, LOC115975643, LOC115977461, QL08p007428, LOC115962749, QL04p035554, QL04p035524, QL04p035545, QL04p035387, QL04p020375, NADP-ME4, LOC115994622, LOC115962124, LOC115978235, LOC115962557, LOC115982521, LOC115955152, C-NAD-MDH1

Acetyl-CoA generation (13):
LOC115968708, QL01p043790, EMB3003, LOC115991501, ACS, QL09p011716, LOC115994938, PKP-ALPHA, LOC115955975, QL12p006726, QL12p008351, PKP-BETA1, LOC115988445

Acetyl-CoA carboxylation (9):
LOC115957264, LOC115968332, LOC115971341, LOC115974535, LOC115976303, QL01p048324, QL05p027895, QL08p049488, QL93p0311_0018

Plastidial synthase (ptFAS) system (22):
LOC115975253, LOC115965431, QL11p002141, LOC115962879, QL93p0414_0005, KASI, LOC115989213, LOC115987131, LOC115979505, LOC115994928, QL01p009620, QL12p013407, QL93p0414_0021, LOC115979192, QL01p009166, QL02p023354, LOC115954053, FATB, QL06p050185, LOC115969336, LOC115993675, LOC115982288

Mitochondrial synthase (mtFAS) system (7):
EMB3147, LOC115952527, MTACP2, MTACP3, QL01p035526, QL04p026136, QL05p009399

Endoplasmic reticulum-localized elongase (FAE) system (35):
- CER10 (3-oxo-5-alpha-steroid 4-dehydrogenase family protein)
- CER2 (HXXXD-type acyl-transferase family protein)
- KCS1 (3-ketoacyl-CoA synthase 1)
- LOC115954422 (3-ketoacyl-CoA synthase 20-like)
- LOC115954429 (3-ketoacyl-CoA synthase 11-like)
- LOC115954464 (3-ketoacyl-CoA synthase 11-like)
- LOC115957682 (3-ketoacyl-CoA synthase 20-like)
- LOC115957941 (3-ketoacyl-CoA synthase 20-like)
- LOC115958553 (3-ketoacyl-CoA synthase 11-like)
- LOC115958894 (3-ketoacyl-CoA synthase 12-like)
- LOC115963282 (3-ketoacyl-CoA synthase 7-like)
- LOC115967488 (3-ketoacyl-CoA synthase 10-like)
- LOC115969288 (3-ketoacyl-CoA synthase 4-like)
- LOC115969393 (3-ketoacyl-CoA synthase 4-like)
- LOC115971823 (3-ketoacyl-CoA synthase 6-like)
- LOC115974345 (3-ketoacyl-CoA synthase 4-like)
- LOC115975015 (3-ketoacyl-CoA synthase 11-like)
- LOC115977012 (3-ketoacyl-CoA synthase 11)
- LOC115979931 (3-ketoacyl-CoA synthase 11-like)
- LOC115982358 (very-long-chain 3-oxoacyl-CoA reductase 1-like)
- LOC115988101 (3-ketoacyl-CoA synthase 12-like)
- LOC115990533 (3-ketoacyl-CoA synthase 6)
- LOC115994863 (3-ketoacyl-CoA synthase 11-like)
- LOC115995181 (protein ECERIFERUM 26-like)
- LOC115995449 (elongation of fatty acids protein 3-like)
- QL03p055902
- QL06p009658
- QL07p008310
- QL07p048136
- QL08p009680
- QL08p009683
- QL09p011132
- QL11p000281
- QL11p018549
- QL11p047742

Desaturation (36):
CBR, FAD6, FAD8, FTM1, LOC115952674, LOC115956364, LOC115958086, LOC115960958, LOC115962301, LOC115962539, LOC115963403, LOC115963738, LOC115964188, LOC115977653, LOC115979053, LOC115982711, LOC115987449, LOC115988903, LOC115988904, LOC115988905, LOC115988909, LOC115989685, QL02p002832, QL02p083604, QL04p050360,
QL06p024306, QL08p011429, QL08p011634, QL08p011649, QL09p032903, QL10p051342, QL10p051564, QL10p056066, QL10p056167, QL10p056189, QL10p056203

MapMan bin: Lipid metabolism > fatty acid biosynthesis
Identifier: 5.1
Parent bin: Lipid metabolism
Child terms with annotated genes: Lipid metabolism > fatty acid biosynthesis > citrate shuttle (20); Lipid metabolism > fatty acid biosynthesis > acetyl-CoA generation (13); Lipid metabolism > fatty acid biosynthesis > acetyl-CoA carboxylation (9); Lipid metabolism > fatty acid biosynthesis > plastidial fatty acid synthase (ptFAS) system (22); Lipid metabolism > fatty acid biosynthesis > mitochondrial fatty acid synthase (mtFAS) system (7); Lipid metabolism > fatty acid biosynthesis > endoplasmic reticulum-localized fatty acid elongase (FAE) system (35); Lipid metabolism > fatty acid biosynthesis > fatty acid desaturation (36)
